# Aminobenzoate degradation - Lonsdalea populi
KEGG pathway lpop00627
Organism: Lonsdalea populi (Prokaryotes > Bacteria > Enterobacteria > Lonsdalea)
Projected from a reference pathway through KEGG orthologs, so not all of it need apply to this organism.
Class: Metabolism > Xenobiotics biodegradation and metabolism

[Reactions]
Benzoyl phosphate => Benzoate. Benzoyl phosphate + H2O <=> Benzoate + Orthophosphate (R01421, EC 3.6.1.7). Catalysed by acylphosphatase: yccX (I6N93_11610).
Phenol => 4-Hydroxybenzoate. 4-Hydroxybenzoate <=> Phenol + CO2 (R01238, EC 4.1.1.61). Catalysed by flavin prenyltransferase: I6N93_11075.
Benzonitrile => Benzoate. Benzonitrile + 2 H2O <=> Benzoate + Ammonia (R05591, EC 3.5.5.1). Catalysed by nitrilase: I6N93_08910.
Benzonitrile => Benzamide. Benzonitrile + H2O <=> Benzamide (R05596, EC 4.2.1.84). Catalysed by nitrile hydratase subunit alpha: nthA (I6N93_13000); nitrile hydratase subunit beta: nthB (I6N93_12995).
Benzamide => Benzoate. Benzamide + H2O <=> Benzoate + Ammonia (R05590, EC 3.5.1.4). Catalysed by amidase: I6N93_12975.
